Cell wall organisation > pectin > homogalacturonan > biosynthesis > methyltransferase (CGR)
Beta vulgaris, MapMan bin assignment (PLAZA 5.0)

Identifier: 21.3.1.1.3
Parent bin: Cell wall organisation > pectin > homogalacturonan > biosynthesis

Genes assigned to this bin (2):
- EL10Ac6g15581
- EL10Ac9g22158
